Regulon: 29830.t000069 targets
Species: Ricinus communis
Database: PlantRegMap
Method: promoter motif matches that lie in conserved elements or pass the FunTFBS conservation filter

Targets with a functional binding site (FunTFBS) (3):
28469.t000001, 29938.t000014, 30068.t000083

Targets with a motif in a conserved element (27):
29726.t000138 30025.t000016 28462.t000002 27985.t000004 28320.t000025 29822.t000028 30113.t000001 30155.t000041 29668.t000016 30190.t000566 29682.t000013 30170.t000527 30161.t000002 30128.t000362 29929.t000124 28200.t000003 30131.t000351 29801.t000129 30147.t000771 29732.t000005 29883.t000021 29844.t000057 28180.t000007 30076.t000212 27985.t000054
27985.t000005 29751.t000026
